One subsystem of AGORA2 Acinetobacter haemolyticus ATCC 19194, a genome-scale metabolic model of Acinetobacter haemolyticus ATCC 19194, version 2.01: 268 reactions (part 2 of 2).

reaction | equation | compartment | EC | gene rule | PMID
hexanesulfonate diffusion extracellular to periplasm | hexanesulfonate [extracellular space] <-> hexanesulfonate [periplasm] | several | - | - | -
hexanesulfonate transport via ABC system, periplasmatic | ATP [cytosol] + H2O [cytosol] + hexanesulfonate [periplasm] -> ADP [cytosol] + H+ [cytosol] + hexanesulfonate [cytosol] + phosphate [cytosol] | several | - | - | -
Mercury (Hg+2) ABC transporter, periplasmatic | ATP [cytosol] + H2O [cytosol] + Hg2+ [cytosol] -> ADP [cytosol] + H+ [cytosol] + Hg2+ [periplasm] + phosphate [cytosol] | several | - | - | -
Hg2+ diffusion extracellular to periplasm | Hg2+ [extracellular space] <-> Hg2+ [periplasm] | several | - | - | -
L-histidine diffusion extracellular to periplasm | L-histidine [extracellular space] <-> L-histidine [periplasm] | several | - | - | -
L-histidine reversible transport via proton symport, periplasmatic | H+ [periplasm] + L-histidine [periplasm] <-> H+ [cytosol] + L-histidine [cytosol] | several | - | - | -
Hypoxanthine diffusion extracellular to periplasm | Hypoxanthine [extracellular space] <-> Hypoxanthine [periplasm] | several | - | - | -
Hypoxanthine Transport, periplasmatic | Hypoxanthine [periplasm] <-> Hypoxanthine [cytosol] | several | - | - | -
proton diffusion extracellular to periplasm | H+ [extracellular space] <-> H+ [periplasm] | several | - | - | -
L-isoleucine diffusion extracellular to periplasm | L-isoleucine [extracellular space] <-> L-isoleucine [periplasm] | several | - | - | -
L-isoleucine reversible transport via proton symport, periplasmatic | H+ [periplasm] + L-isoleucine [periplasm] <-> H+ [cytosol] + L-isoleucine [cytosol] | several | - | - | -
Transport of L-Isoleucine  via Sodium Symport, periplasmatic | L-isoleucine [periplasm] + Sodium [periplasm] -> L-isoleucine [cytosol] + Sodium [cytosol] | several | - | - | -
Isethionic acid diffusion extracellular to periplasm | Isethionic acid [extracellular space] <-> Isethionic acid [periplasm] | several | - | - | -
isethionate transport via ABC system, periplasmatic | ATP [cytosol] + H2O [cytosol] + Isethionic acid [periplasm] -> ADP [cytosol] + H+ [cytosol] + Isethionic acid [cytosol] + phosphate [cytosol] | several | - | - | -
L-cysteate(1-) diffusion extracellular to periplasm | L-cysteate(1-) [extracellular space] <-> L-cysteate(1-) [periplasm] | several | - | - | -
L-cysteate transport via ABC system, periplasmatic | L-cysteate(1-) [periplasm] + ATP [cytosol] + H2O [cytosol] -> L-cysteate(1-) [cytosol] + ADP [cytosol] + H+ [cytosol] + phosphate [cytosol] | several | - | - | -
L-leucine diffusion extracellular to periplasm | L-leucine [extracellular space] <-> L-leucine [periplasm] | several | - | - | -
L-leucine reversible transport via proton symport, periplasmatic | H+ [periplasm] + L-leucine [periplasm] <-> H+ [cytosol] + L-leucine [cytosol] | several | - | - | -
Transport of L-Leucine via Sodium Symport, periplasmatic | L-leucine [periplasm] + Sodium [periplasm] -> L-leucine [cytosol] + Sodium [cytosol] | several | - | - | -
L-lysine diffusion extracellular to periplasm | L-lysine [extracellular space] <-> L-lysine [periplasm] | several | - | - | -
L-lysine transport out via proton antiport (cytoplasm to extracellular), periplasmatic | H+ [periplasm] + L-lysine [cytosol] -> H+ [cytosol] + L-lysine [periplasm] | several | - | - | -
Maltose diffusion extracellular to periplasm | Maltose [extracellular space] <-> Maltose [periplasm] | several | - | - | -
maltose transport via PEP:Pyr PTS, periplasmatic | Maltose [periplasm] + Phosphoenolpyruvate [cytosol] -> Maltose 6-phosphate [cytosol] + Pyruvate [cytosol] | several | - | - | -
(S)-malate(2-) diffusion extracellular to periplasm | L-malate [extracellular space] <-> L-malate [periplasm] | several | - | - | -
na1[c]/malate symporter, periplasmatic | L-malate [periplasm] + Sodium [periplasm] <-> L-malate [cytosol] + Sodium [cytosol] | several | - | - | -
L-malate reversible transport via proton symport, periplasmatic | H+ [periplasm] + L-malate [periplasm] <-> H+ [cytosol] + L-malate [cytosol] | several | - | - | -
D-Mannose diffusion extracellular to periplasm | D-Mannose [extracellular space] <-> D-Mannose [periplasm] | several | - | - | -
D-mannose transport via PEP:Pyr PTS, periplasmatic | D-Mannose [periplasm] + Phosphoenolpyruvate [cytosol] -> D-Mannose 6-phosphate [cytosol] + Pyruvate [cytosol] | several | - | - | -
methanol diffusion extracellular to periplasm | methanol [extracellular space] <-> methanol [periplasm] | several | - | - | -
Methanol Diffusion, periplasmatic | methanol [periplasm] <-> methanol [cytosol] | several | - | - | -
L-methionyl-L-alanine diffusion extracellular to periplasm | L-methionyl-L-alanine [extracellular space] <-> L-methionyl-L-alanine [periplasm] | several | - | - | -
L-methionyl-L-alanine transport via ABC system, periplasmatic | ATP [cytosol] + H2O [cytosol] + L-methionyl-L-alanine [periplasm] -> ADP [cytosol] + H+ [cytosol] + L-methionyl-L-alanine [cytosol] + phosphate [cytosol] | several | - | - | -
L-methionine-R-sulfoxide diffusion extracellular to periplasm | L-methionine-R-sulfoxide [extracellular space] <-> L-methionine-R-sulfoxide [periplasm] | several | - | - | -
L-methionine R-oxide transport via ABC system, periplasmatic | ATP [cytosol] + H2O [cytosol] + L-methionine-R-sulfoxide [periplasm] -> ADP [cytosol] + H+ [cytosol] + L-methionine-R-sulfoxide [cytosol] + phosphate [cytosol] | several | - | - | -
L-Methionine Sulfoxide diffusion extracellular to periplasm | L-Methionine Sulfoxide [extracellular space] <-> L-Methionine Sulfoxide [periplasm] | several | - | - | -
L-methionine S-oxide transport via ABC system, periplasmatic | ATP [cytosol] + H2O [cytosol] + L-Methionine Sulfoxide [periplasm] -> ADP [cytosol] + H+ [cytosol] + L-Methionine Sulfoxide [cytosol] + phosphate [cytosol] | several | - | - | -
D-Methionine diffusion extracellular to periplasm | D-Methionine [extracellular space] <-> D-Methionine [periplasm] | several | - | - | -
D-methionine transport via ABC system, periplasmatic | ATP [cytosol] + H2O [cytosol] + D-Methionine [periplasm] -> ADP [cytosol] + H+ [cytosol] + D-Methionine [cytosol] + phosphate [cytosol] | several | - | - | -
L-methionine diffusion extracellular to periplasm | L-methionine [extracellular space] <-> L-methionine [periplasm] | several | - | - | -
L-methionine transport via ABC system, periplasmatic | ATP [cytosol] + H2O [cytosol] + L-methionine [periplasm] -> ADP [cytosol] + H+ [cytosol] + L-methionine [cytosol] + phosphate [cytosol] | several | - | - | -
L-methionine reversible transport via proton symport, periplasmatic | H+ [periplasm] + L-methionine [periplasm] <-> H+ [cytosol] + L-methionine [cytosol] | several | - | - | -
magnesium diffusion extracellular to periplasm | magnesium [extracellular space] <-> magnesium [periplasm] | several | - | - | -
magnesium transport via ABC system, periplasmatic | ATP [cytosol] + H2O [cytosol] + magnesium [periplasm] -> ADP [cytosol] + H+ [cytosol] + magnesium [cytosol] + phosphate [cytosol] | several | - | - | -
magnesium transport in/out via permease (no H+), periplasmatic | magnesium [cytosol] <-> magnesium [periplasm] | several | - | - | -
Menaquinone Secretion/ Uptake (Menaquinone 8), periplasmatic | Menaquinone 8 [cytosol] <-> Menaquinone 8 [periplasm] | several | - | - | -
Menaquinone 8 diffusion extracellular to periplasm | Menaquinone 8 [extracellular space] <-> Menaquinone 8 [periplasm] | several | - | - | -
Mn2+ diffusion extracellular to periplasm | Mn2+ [extracellular space] <-> Mn2+ [periplasm] | several | - | - | -
manganese transport in via proton symport, periplasmatic | H+ [periplasm] + Mn2+ [periplasm] -> H+ [cytosol] + Mn2+ [cytosol] | several | - | - | -
D-Mannitol diffusion extracellular to periplasm | D-Mannitol [extracellular space] <-> D-Mannitol [periplasm] | several | - | - | -
mannitol transport via PEP:Pyr PTS, periplasmatic | D-Mannitol [periplasm] + Phosphoenolpyruvate [cytosol] -> D-Mannitol 1-phosphate [cytosol] + Pyruvate [cytosol] | several | - | - | -
3-(n-Morpholino)Propanesulfonic Acid diffusion extracellular to periplasm | 3-(n-Morpholino)Propanesulfonic Acid [extracellular space] <-> 3-(n-Morpholino)Propanesulfonic Acid [periplasm] | several | - | - | -
MOPS transport via ABC system, periplasmatic | ATP [cytosol] + H2O [cytosol] + 3-(n-Morpholino)Propanesulfonic Acid [periplasm] -> ADP [cytosol] + H+ [cytosol] + 3-(n-Morpholino)Propanesulfonic Acid [cytosol] + phosphate [cytosol] | several | - | - | -
methanesulfonate diffusion extracellular to periplasm | methanesulfonate [extracellular space] <-> methanesulfonate [periplasm] | several | - | - | -
methanesulfonate transport via ABC system (periplasm), periplasmatic | ATP [cytosol] + H2O [cytosol] + methanesulfonate [periplasm] -> ADP [cytosol] + H+ [cytosol] + methanesulfonate [cytosol] + phosphate [cytosol] | several | - | - | -
Sodium diffusion extracellular to periplasm | Sodium [extracellular space] <-> Sodium [periplasm] | several | - | - | -
Nitrosochloramphenicol diffusion extracellular to periplasm | Nitrosochloramphenicol [extracellular space] <-> Nitrosochloramphenicol [periplasm] | several | - | - | -
Nitrosochloramphenicol transport, reversible, hypothetical reaction, periplasmatic | Nitrosochloramphenicol [periplasm] <-> Nitrosochloramphenicol [cytosol] | several | - | - | -
Transport of Ammonium ion, periplasmatic | Ammonium [periplasm] <-> Ammonium [cytosol] | several | - | - | -
Ammonium diffusion extracellular to periplasm | Ammonium [extracellular space] <-> Ammonium [periplasm] | several | - | - | -
NMN diffusion extracellular to periplasm | NMN [extracellular space] <-> NMN [periplasm] | several | - | - | -
NMN permease, periplasmatic | NMN [periplasm] -> NMN [cytosol] | several | - | - | -
Nitrite diffusion extracellular to periplasm | Nitrite [extracellular space] <-> Nitrite [periplasm] | several | - | - | -
Nitrate diffusion extracellular to periplasm | Nitrate [extracellular space] <-> Nitrate [periplasm] | several | - | - | -
nitrate transport via ABC system, periplasmatic | ATP [cytosol] + H2O [cytosol] + Nitrate [periplasm] -> ADP [cytosol] + H+ [cytosol] + Nitrate [cytosol] + phosphate [cytosol] | several | 3.6.3.26 | - | -
nitrate transport in via proton symport, periplasmatic | H+ [periplasm] + Nitrate [periplasm] -> H+ [cytosol] + Nitrate [cytosol] | several | - | - | -
nitrate transport in via nitrite antiport, periplasmatic | Nitrite [cytosol] + Nitrate [periplasm] -> Nitrite [periplasm] + Nitrate [cytosol] | several | - | - | -
Nitrazepam, Benzalin, Neozepam diffusion extracellular to periplasm | Nitrazepam, Benzalin, Neozepam [extracellular space] <-> Nitrazepam, Benzalin, Neozepam [periplasm] | several | - | - | -
Nitrazepam transport, reversible, hypothetical reaction, periplasmatic | Nitrazepam, Benzalin, Neozepam [periplasm] <-> Nitrazepam, Benzalin, Neozepam [cytosol] | several | - | - | -
O2 transport in via diffusion, periplasmatic | O2 [periplasm] -> O2 [cytosol] | several | - | - | -
O2 diffusion extracellular to periplasm | O2 [extracellular space] <-> O2 [periplasm] | several | - | - | -
octadecanoate (n-C18:0) diffusion extracellular to periplasm | octadecanoate (n-C18:0) [extracellular space] <-> octadecanoate (n-C18:0) [periplasm] | several | - | - | -
Octadecanoate transport via proton symport, periplasmatic | H+ [periplasm] + octadecanoate (n-C18:0) [periplasm] -> H+ [cytosol] + octadecanoate (n-C18:0) [cytosol] | several | - | - | -
Oxalate secretion by diffusion, periplasmatic | oxalate(2-) [cytosol] -> oxalate(2-) [periplasm] | several | - | - | -
oxalate(2-) diffusion extracellular to periplasm | oxalate(2-) [extracellular space] <-> oxalate(2-) [periplasm] | several | - | - | -
Lead diffusion extracellular to periplasm | Lead [extracellular space] <-> Lead [periplasm] | several | - | - | -
Lead (Pb+2) ABC transporter, periplasmatic | ATP [cytosol] + H2O [cytosol] + Lead [cytosol] -> ADP [cytosol] + H+ [cytosol] + Lead [periplasm] + phosphate [cytosol] | several | - | - | -
Protoheme diffusion extracellular to periplasm | Protoheme [extracellular space] <-> Protoheme [periplasm] | several | - | - | -
Heme transport via ABC system, periplasmatic | ATP [cytosol] + H2O [cytosol] + Protoheme [periplasm] -> ADP [cytosol] + H+ [cytosol] + Protoheme [cytosol] + phosphate [cytosol] | several | - | - | -
L-phenylalanine diffusion extracellular to periplasm | L-phenylalanine [extracellular space] <-> L-phenylalanine [periplasm] | several | - | - | -
L-phenylalanine reversible transport via proton symport, periplasmatic | H+ [periplasm] + L-phenylalanine [periplasm] <-> H+ [cytosol] + L-phenylalanine [cytosol] | several | - | - | -
Pimelate diffusion extracellular to periplasm | Pimelate [extracellular space] <-> Pimelate [periplasm] | several | - | - | -
pimelate transport via diffusion, reversible, periplasmatic | Pimelate [periplasm] <-> Pimelate [cytosol] | several | - | - | -
phosphate transport via ABC system, periplasmatic | ATP [cytosol] + H2O [cytosol] + phosphate [periplasm] -> ADP [cytosol] + H+ [cytosol] + 2 phosphate [cytosol] | several | - | - | -
PIt6b irreversible, periplasmatic | H+ [periplasm] + phosphate [periplasm] -> H+ [cytosol] + phosphate [cytosol] | several | - | - | -
PIt7ir, periplasmatic | 3 Sodium [periplasm] + phosphate [periplasm] -> 3 Sodium [cytosol] + phosphate [cytosol] | several | - | - | -
hydrogenphosphate diffusion extracellular to periplasm | phosphate [extracellular space] <-> phosphate [periplasm] | several | - | - | -
(R)-Pantothenate diffusion extracellular to periplasm | (R)-Pantothenate [extracellular space] <-> (R)-Pantothenate [periplasm] | several | - | - | -
Pantothenate sodium symporter, periplasmatic | Sodium [periplasm] + (R)-Pantothenate [periplasm] -> Sodium [cytosol] + (R)-Pantothenate [cytosol] | several | - | - | -
Diphosphate export via proton symport, periplasmatic | H+ [cytosol] + Diphosphate [cytosol] -> H+ [periplasm] + Diphosphate [periplasm] | several | - | - | -
Diphosphate diffusion extracellular to periplasm | Diphosphate [extracellular space] <-> Diphosphate [periplasm] | several | - | - | -
L-proline diffusion extracellular to periplasm | L-proline [extracellular space] <-> L-proline [periplasm] | several | - | - | -
L-proline transport via ABC system, periplasmatic | ATP [cytosol] + H2O [cytosol] + L-proline [periplasm] -> ADP [cytosol] + H+ [cytosol] + phosphate [cytosol] + L-proline [cytosol] | several | - | - | -
proline transporter, periplasmatic | Sodium [periplasm] + L-proline [periplasm] <-> Sodium [cytosol] + L-proline [cytosol] | several | - | - | -
R406 diffusion extracellular to periplasm | R406 [extracellular space] <-> R406 [periplasm] | several | - | - | -
R788 (Fostamatinib) diffusion extracellular to periplasm | R788 (Fostamatinib) [extracellular space] <-> R788 (Fostamatinib) [periplasm] | several | - | - | -
D-ribose diffusion extracellular to periplasm | D-ribose [extracellular space] <-> D-ribose [periplasm] | several | - | - | -
D-ribose transport via ABC system, periplasmatic | ATP [cytosol] + H2O [cytosol] + D-ribose [periplasm] -> ADP [cytosol] + H+ [cytosol] + phosphate [cytosol] + D-ribose [cytosol] | several | 3.6.3.17 | - | -
D-ribose transport out via ABC system, periplasmatic | ATP [cytosol] + H2O [cytosol] + D-ribose [cytosol] -> ADP [cytosol] + H+ [cytosol] + phosphate [cytosol] + D-ribose [periplasm] | several | - | - | -
Salicin diffusion extracellular to periplasm | Salicin [extracellular space] <-> Salicin [periplasm] | several | - | - | -
salicin transport via PEP:Pyr PTS, periplasmatic | Phosphoenolpyruvate [cytosol] + Salicin [periplasm] -> Pyruvate [cytosol] + Salicin 6-phosphate [cytosol] | several | - | - | -
D-glucitol diffusion extracellular to periplasm | D-glucitol [extracellular space] <-> D-glucitol [periplasm] | several | - | - | -
D sorbitol transport via PEPPyr PTS, periplasmatic | Phosphoenolpyruvate [cytosol] + D-glucitol [periplasm] -> Pyruvate [cytosol] + D-Sorbitol 6-phosphate [cytosol] | several | - | - | -
D-serine diffusion extracellular to periplasm | D-serine [extracellular space] <-> D-serine [periplasm] | several | - | - | -
d_Serine transport via proton symport, periplasmatic | H+ [periplasm] + D-serine [periplasm] <-> H+ [cytosol] + D-serine [cytosol] | several | - | - | -
L-serine diffusion extracellular to periplasm | L-serine [extracellular space] <-> L-serine [periplasm] | several | - | - | -
L-serine reversible transport via proton symport, periplasmatic | H+ [periplasm] + L-serine [periplasm] <-> H+ [cytosol] + L-serine [cytosol] | several | - | - | -
sulfate diffusion extracellular to periplasm | sulfate [extracellular space] <-> sulfate [periplasm] | several | - | - | -
sulfate transport in via proton symport, periplasmatic | H+ [periplasm] + sulfate [periplasm] <-> H+ [cytosol] + sulfate [cytosol] | several | - | - | -
sulfate transport via ABC system, periplasmatic | ATP [cytosol] + H2O [cytosol] + sulfate [periplasm] -> ADP [cytosol] + H+ [cytosol] + phosphate [cytosol] + sulfate [cytosol] | several | 3.6.3.25 | - | -
Spermidine diffusion extracellular to periplasm | Spermidine [extracellular space] <-> Spermidine [periplasm] | several | - | - | -
spermidine transport via ABC system, periplasmatic | ATP [cytosol] + H2O [cytosol] + Spermidine [periplasm] -> ADP [cytosol] + H+ [cytosol] + phosphate [cytosol] + Spermidine [cytosol] | several | 3.6.3.31 | - | -
Succinate diffusion extracellular to periplasm | Succinate [extracellular space] <-> Succinate [periplasm] | several | - | - | -
succinate transport via proton symport, periplasmatic | H+ [periplasm] + Succinate [periplasm] <-> H+ [cytosol] + Succinate [cytosol] | several | - | - | -
Sucrose diffusion extracellular to periplasm | Sucrose [extracellular space] <-> Sucrose [periplasm] | several | - | - | -
sucrose transport via PEP:Pyr PTS, periplasmatic | Phosphoenolpyruvate [cytosol] + Sucrose [periplasm] -> Pyruvate [cytosol] + Sucrose 6-phosphate [cytosol] | several | - | - | -
sulfoacetate diffusion extracellular to periplasm | sulfoacetate [extracellular space] <-> sulfoacetate [periplasm] | several | - | - | -
sulfoacetate transport via ABC system, periplasmatic | ATP [cytosol] + H2O [cytosol] + sulfoacetate [periplasm] -> ADP [cytosol] + H+ [cytosol] + phosphate [cytosol] + sulfoacetate [cytosol] | several | - | - | -
Taurine diffusion extracellular to periplasm | Taurine [extracellular space] <-> Taurine [periplasm] | several | - | - | -
taurine transport via ABC system, periplasmatic | ATP [cytosol] + H2O [cytosol] + Taurine [periplasm] -> ADP [cytosol] + H+ [cytosol] + phosphate [cytosol] + Taurine [cytosol] | several | 3.6.3.36 | - | -
Trehalose diffusion extracellular to periplasm | Trehalose [extracellular space] <-> Trehalose [periplasm] | several | - | - | -
trehalose transport via PEP:Pyr PTS, periplasmatic | Phosphoenolpyruvate [cytosol] + Trehalose [periplasm] -> Pyruvate [cytosol] + alpha,alpha-Trehalose 6-phosphate [cytosol] | several | 2.7.1.69 | - | -
L-tryptophan diffusion extracellular to periplasm | L-tryptophan [extracellular space] <-> L-tryptophan [periplasm] | several | - | - | -
L-tryptophan reversible transport via proton symport, periplasmatic | H+ [periplasm] + L-tryptophan [periplasm] <-> H+ [cytosol] + L-tryptophan [cytosol] | several | - | - | -
thiosulfate(2-) diffusion extracellular to periplasm | thiosulfate(2-) [extracellular space] <-> thiosulfate(2-) [periplasm] | several | - | - | -
thiosulfate transport via ABC system, periplasmatic | ATP [cytosol] + H2O [cytosol] + thiosulfate(2-) [periplasm] -> ADP [cytosol] + H+ [cytosol] + phosphate [cytosol] + thiosulfate(2-) [cytosol] | several | 3.6.3.25 | - | -
tetradecanoate (n-C14:0) diffusion extracellular to periplasm | tetradecanoate (n-C14:0) [extracellular space] <-> tetradecanoate (n-C14:0) [periplasm] | several | - | - | -
Tetradecanoate transport via proton symport, periplasmatic | H+ [periplasm] + tetradecanoate (n-C14:0) [periplasm] -> H+ [cytosol] + tetradecanoate (n-C14:0) [cytosol] | several | - | - | -
L-tyrosine diffusion extracellular to periplasm | L-tyrosine [extracellular space] <-> L-tyrosine [periplasm] | several | - | - | -
L-tyrosine reversible transport via proton symport, periplasmatic | H+ [periplasm] + L-tyrosine [periplasm] <-> H+ [cytosol] + L-tyrosine [cytosol] | several | - | - | -
uracil diffusion extracellular to periplasm | uracil [extracellular space] <-> uracil [periplasm] | several | - | - | -
uracil transport in via proton symport, periplasmatic | H+ [periplasm] + uracil [periplasm] -> H+ [cytosol] + uracil [cytosol] | several | - | - | -
L-valine diffusion extracellular to periplasm | L-valine [extracellular space] <-> L-valine [periplasm] | several | - | - | -
L-valine reversible transport via proton symport, periplasmatic | H+ [periplasm] + L-valine [periplasm] <-> H+ [cytosol] + L-valine [cytosol] | several | - | - | -
L-Valine Transport in via Sodium Symport, periplasmatic | Sodium [periplasm] + L-valine [periplasm] -> Sodium [cytosol] + L-valine [cytosol] | several | - | - | -
Xanthine diffusion extracellular to periplasm | Xanthine [extracellular space] <-> Xanthine [periplasm] | several | - | - | -
xanthine transport in via proton symport, periplasmatic | H+ [periplasm] + Xanthine [periplasm] <-> H+ [cytosol] + Xanthine [cytosol] | several | - | - | -

Subsystem: Transport, periplasmatic